One subsystem of Pseudomonas nicosulfuronedens S14 (Dengtongchu/Genome-metabolic-model), a genome-scale metabolic model of Pseudomonas nicosulfuronedens: 12 reactions and 12 genes.
The model file names no subsystems; reactions are grouped by the subsystem or pathway that their identifiers have in BiGG, VMH, KEGG or MetaCyc, so a group may be only a fragment of its pathway.

- D-Glucose 6-phosphate + NADP+ <-> 6-phospho-D-glucono-1,5-lactone + H+ + NADPH in the cytosol. Glucose 6-phosphate dehydrogenase (EC 1.1.1.363, 1.1.1.49), encoded by NODE_2_length_738414_cov_42_341736_621 or NODE_8_length_224029_cov_42_417701_11.
- 6-phospho-D-glucono-1,5-lactone + H2O -> 6-Phospho-D-gluconate + H+ in the cytosol. 6-phosphogluconolactonase (EC 3.1.1.31), encoded by NODE_8_length_224029_cov_42_417701_12.
- 6-Phospho-D-gluconate -> 2-Dehydro-3-deoxy-D-gluconate 6-phosphate + H2O in the cytosol. 6-phosphogluconate dehydratase (EC 4.2.1.12), encoded by NODE_8_length_224029_cov_42_417701_7.
- 2-Dehydro-3-deoxy-D-gluconate 6-phosphate -> Glyceraldehyde 3-phosphate + Pyruvate in the cytosol. 2-dehydro-3-deoxy-phosphogluconate aldolase (EC 4.1.2.14, 4.1.2.55), encoded by NODE_8_length_224029_cov_42_417701_13 or NODE_8_length_224029_cov_42_417701_35.
- Glyceraldehyde 3-phosphate + Sedoheptulose 7-phosphate <-> D-Erythrose 4-phosphate + D-Fructose 6-phosphate in the cytosol. Transaldolase (EC 2.2.1.2), encoded by NODE_10_length_162448_cov_42_385656_126.
- D-Erythrose 4-phosphate + D-Xylulose 5-phosphate <-> D-Fructose 6-phosphate + Glyceraldehyde 3-phosphate in the cytosol. Transketolase (EC 2.2.1.1), encoded by NODE_3_length_709285_cov_42_703173_328.
- Alpha-D-Ribose 5-phosphate + D-Xylulose 5-phosphate <-> Glyceraldehyde 3-phosphate + Sedoheptulose 7-phosphate in the cytosol. Transketolase (EC 2.2.1.1), encoded by NODE_3_length_709285_cov_42_703173_328.
- D-Glucose 6-phosphate <-> Beta D glucose 6 phosphate in the cytosol. Glucose 6 phosphate isomerase (EC 5.1.3.15, 5.3.1.9), encoded by NODE_13_length_110899_cov_43_607735_31.
- Beta D glucose 6 phosphate + NADP+ -> 6-phospho-D-glucono-1,5-lactone + H+ + NADPH in the cytosol. Beta-D-Glucose-6-phosphate NADP+ 1-oxoreductase (EC 1.1.1.363, 1.1.1.49), encoded by NODE_2_length_738414_cov_42_341736_621 or NODE_8_length_224029_cov_42_417701_11.
- Alpha-D-Ribose 5-phosphate <-> D-Ribulose 5-phosphate in the cytosol. Ribose-5-phosphate isomerase (EC 5.3.1.6), encoded by NODE_3_length_709285_cov_42_703173_161.
- D-Ribulose 5-phosphate <-> D-Xylulose 5-phosphate in the cytosol. Ribulose 5-phosphate 3-epimerase (EC 5.1.3.1), encoded by NODE_2_length_738414_cov_42_341736_22.
- Phosphate + D-Xylulose 5-phosphate -> Acetyl phosphate + Glyceraldehyde 3-phosphate + H2O in the cytosol. Phosphoketolase (xylulose-5-phosphate utilizing), encoded by NODE_1_length_875225_cov_42_562440_594.

Subsystem: Pentose phosphate pathway